MapMan bin: Coenzyme metabolism > tetrahydrofolate metabolism > pterin biosynthesis
Species: Eucalyptus grandis
Database: MapMan bin assignment (PLAZA 5.0)
Identifier: 7.5.2
Parent bin: Coenzyme metabolism > tetrahydrofolate metabolism
Child terms with annotated genes: Coenzyme metabolism > tetrahydrofolate metabolism > pterin biosynthesis > GTP-cyclohydrolase (GCH1) (1); Coenzyme metabolism > tetrahydrofolate metabolism > pterin biosynthesis > Nudix-type hydrolase (1); Coenzyme metabolism > tetrahydrofolate metabolism > pterin biosynthesis > dihydroneopterin aldolase (1)

Coenzyme metabolism > tetrahydrofolate metabolism > pterin biosynthesis > GTP-cyclohydrolase (GCH1) (1):
LOC104456513

Coenzyme metabolism > tetrahydrofolate metabolism > pterin biosynthesis > Nudix-type hydrolase (1):
- LOC104433316 (nudix hydrolase 1)

Coenzyme metabolism > tetrahydrofolate metabolism > pterin biosynthesis > dihydroneopterin aldolase (1):
- LOC104452735 (dihydroneopterin aldolase 1)
